# TNFRSF18
Organism: Callithrix jacchus

Ligands in cell-cell communication lists:
- ENSCJAG00000017974: listed by ConnectomeDB2025; inferred from the human pair; PMID 32769121
- TNFSF18: listed by ConnectomeDB2025; inferred from the human pair; PMID 10037686, 10074428